Glycerophospholipid metabolism in Streptomyces eurocidicus

Class: Membrane lipid metabolism. Proteins placed by automatic annotation (unreviewed entries).

Member: glycerol-3-phosphate dehydrogenase [NAD(P)(+)] (EC 1.1.1.94); glycerol-3-phosphate dehydrogenase (NAD(+)) (EC 1.1.1.8). Genes: gpsA (AF335_29830, A0A2N8NP46)
  sn-glycerol 3-phosphate + NAD(+) = dihydroxyacetone phosphate + NADH + H(+) [RHEA:11092]
  sn-glycerol 3-phosphate + NADP(+) = dihydroxyacetone phosphate + NADPH + H(+) [RHEA:11096]
